One carbon pool by folate in unclassified Bacteroidales [Alistipes] sp. CAG:831 (metagenomic species pangenome msp_1640)
Subsystem of Gut microbiome atlas model msp_1640, a genome-scale metabolic model of unclassified Bacteroidales [Alistipes] sp. CAG:831 (metagenomic species pangenome msp_1640). It holds 12 reactions.
The model file names no subsystems; reactions are grouped by the subsystem or pathway that their identifiers have in BiGG, VMH, KEGG or MetaCyc, so a group may be only a fragment of its pathway.

- NADH + H+ + Dihydrofolate => NAD + Tetrahydrofolate in the cytosol. 5,6,7,8-Tetrahydrofolate:NAD+ oxidoreductase (EC 1.5.1.3), no gene assigned.
- 2 NADP + Tetrahydrofolate => 2 NADPH + 2 H+ + Folate in the cytosol. dihydrofolate reductase (EC 1.5.1.3), no gene assigned.
- 2 NAD + Tetrahydrofolate <=> 2 NADH + 2 H+ + Folate in the cytosol. 5,6,7,8-Tetrahydrofolate:NAD+ oxidoreductase (EC 1.5.1.3), no gene assigned.
- NADPH + H+ + Dihydrofolate => NADP + Tetrahydrofolate in the cytosol. 5,6,7,8-Tetrahydrofolate:NADP+ oxidoreductase (EC 1.5.1.3), no gene assigned.
- NADP + 5-10-Methylenetetrahydrofolate <=> NADPH + 5-10-Methenyltetrahydrofolate in the cytosol. 5,10-methylenetetrahydrofolate:NADP+ oxidoreductase (EC 1.5.1.5), no gene assigned.
- H2O + 5-10-Methenyltetrahydrofolate <=> H+ + 10-Formyltetrahydrofolate in the cytosol. 5,10-Methenyltetrahydrofolate 5-hydrolase(decyclizing) (EC 3.5.4.9, 6.3.4.3), no gene assigned.
- 10-Formyltetrahydrofolate + L-Methionyl-tRNA => H+ + Tetrahydrofolate + N-Formylmethionyl-tRNA in the cytosol. 10-Formyltetrahydrofolate:L-methionyl-tRNA N-formyltransferase (EC 2.1.2.9), no gene assigned.
- H2O + 5-10-Methenyltetrahydrofolate <=> H+ + 5-Formyltetrahydrofolate in the cytosol. S-Aminomethyldihydrolipoylprotein:(6S)-tetrahydrofolate (EC 2.1.2.10), no gene assigned.
- H2O + 5-10-Methenyltetrahydrofolate + GAR => 2 H+ + Tetrahydrofolate + N-Formyl-GAR in the cytosol. rxn03005 (EC 2.1.2.2), no gene assigned.
- NAD + Dihydrofolate => NADH + H+ + Folate in the cytosol. Dihydrofolate:NAD+ oxidoreductase (EC 1.5.1.3), no gene assigned.
- NADP + Dihydrofolate => NADPH + H+ + Folate in the cytosol. Dihydrofolate:NADP+ oxidoreductase (EC 1.5.1.3), no gene assigned.
- NADH + H+ + 5-10-Methylenetetrahydrofolate => NAD + 5-Methyltetrahydrofolate in the cytosol. 5-methyltetrahydrofolate:NAD+ oxidoreductase (EC 1.5.1.20), no gene assigned.